Hopanoid biosynthesis in Marininema mesophilum

Class: Secondary metabolite biosynthesis. Proteins placed by automatic annotation (unreviewed entries).

Other members. Genes: SAMN05444487_10283 (A0A1H2S2Q5)
